Organism: Gossypium hirsutum
Source: MapMan bin assignment (PLAZA 5.0)

Genes assigned to this bin (4):
Gohir.A12G169700, Gohir.A13G053414, Gohir.D12G173000, Gohir.D13G070000

MapMan bin: Nutrient uptake > nitrogen assimilation > nitrate uptake system > transcriptional repressor (NIGT)
Identifier: 25.1.2.3
Parent bin: Nutrient uptake > nitrogen assimilation > nitrate uptake system
